Tetrahydrofolate interconversion in Spirosoma linguale DSM 74

Class: One-carbon metabolism. Proteins placed by automatic annotation (unreviewed entries).

Member: glycine hydroxymethyltransferase (EC 2.1.2.1). Genes: glyA (Slin_4970, D2QRP3)
  (6R)-5,10-methylene-5,6,7,8-tetrahydrofolate + glycine + H2O = (6S)-5,6,7,8-tetrahydrofolate + L-serine [RHEA:15481]
Member: methylenetetrahydrofolate reductase (NADH) (EC 1.5.1.54); methylenetetrahydrofolate reductase [NAD(P)H] (EC 1.5.1.20). Genes: Slin_1800 (D2QQZ3)
  (6S)-5-methyl-5,6,7,8-tetrahydrofolate + NAD(+) = (6R)-5,10-methylene-5,6,7,8-tetrahydrofolate + NADH + H(+) [RHEA:19821]
Member: methylenetetrahydrofolate dehydrogenase (NADP(+)) (EC 1.5.1.5); methenyltetrahydrofolate cyclohydrolase (EC 3.5.4.9). Genes: folD (Slin_1575, D2QP18)
  (6R)-5,10-methylene-5,6,7,8-tetrahydrofolate + NADP(+) = (6R)-5,10-methenyltetrahydrofolate + NADPH [RHEA:22812]
  (6R)-5,10-methenyltetrahydrofolate + H2O = (6R)-10-formyltetrahydrofolate + H(+) [RHEA:23700]
